A pathway in Gallus gallus.

Steps of the pathway (the order is not curated; it follows the arrows of the diagram):
1. Lysophosphatidic Acid -> (S1PR2, S1PR3, S1PR1, LPAR1, S1PR4)
2. Cannabinoid -> (CNR2, CNR1)
3. Melatonin -> (MTNR1A, GPR50, MTNR1B)
4. Prostanoids -> (PTGER1, PTGER2, PTGER4, TBXA2R, PTGIR, PTGDR, PTGER3, PTGFR)
5. MTNR1A -> [Gi Pathway]
6. PTGDR -> [Gq/G11 Pathway]
7. CNR1 -> [Gi Pathway]
8. PTAFR -> [Gq/G11 Pathway]
9. GPR50 -> [Gi Pathway]
10. PTGER2 -> [Gq/G11 Pathway]
11. PTGER3 -> [Gi Pathway]
12. PTGER4 -> [Gq/G11 Pathway]
13. PTGFR -> [Gq/G11 Pathway]
14. TBXA2R -> [Gq/G11 Pathway]

Gene products (17): MTNR1A, CNR2, GPR50, PTGER2, S1PR2, PTGER4, S1PR3, S1PR1, CNR1, TBXA2R, PTAFR, LPAR1, PTGDR, PTGER3, S1PR4, MTNR1B, PTGFR

Small molecules: Lysophosphatidic Acid, Prostanoids, Cannabinoid, Melatonin

This is the pathway: Small ligand GPCRs
Organism: Gallus gallus. WikiPathways WP247.
This pathway was inferred from Homo sapiens pathway WP247.gpml (WP247_r137427) with a 89.0% conversion rate.
Classified as: G protein mediated signaling pathway

G protein–coupled receptors (GPCRs) which are also known as seven-(pass)-transmembrane domain receptors, 7TM receptors, heptahelical receptors, serpentine receptor, and G protein–linked receptors (GPLR), constitute a large protein family of receptors that detect molecules outside the cell and activate internal signal transduction pathways and, ultimately, cellular responses. Coupling with G proteins, they are called seven-transmembrane receptors because they pass through the cell membrane seven times. Source: Wikipedia

These small ligand receptors are part of the Rhodopsin-like family of GPCRs. Source: Wikipedia

Linked pathways: Gi Pathway; Gq/G11 Pathway
Diagram labels: Platelet Activating